L-threonine biosynthesis in Acrocarpospora macrocephala

Class: Amino-acid biosynthesis. Proteins placed by automatic annotation (unreviewed entries).

Sub-pathway: L-threonine from L-aspartate
Step 1 of 5: aspartate kinase (EC 2.7.2.4). Genes: Amac_014070 (A0A5M3WI51)
  L-aspartate + ATP = 4-phospho-L-aspartate + ADP [RHEA:23776]
Step 2 of 5: aspartate-semialdehyde dehydrogenase (EC 1.2.1.11). Genes: asd (Amac_014060, A0A5M3WKR1)
  L-aspartate 4-semialdehyde + phosphate + NADP(+) = 4-phospho-L-aspartate + NADPH + H(+) [RHEA:24284]
Step 3 of 5: homoserine dehydrogenase (EC 1.1.1.3). Genes: Amac_035980 (A0A5M3WPG1)
  L-homoserine + NAD(+) = L-aspartate 4-semialdehyde + NADH + H(+) [RHEA:15757]
  L-homoserine + NADP(+) = L-aspartate 4-semialdehyde + NADPH + H(+) [RHEA:15761]
Step 4 of 5: homoserine kinase (EC 2.7.1.39). Genes: thrB (Amac_035870, A0A5M3WRR2)
  L-homoserine + ATP = O-phospho-L-homoserine + ADP + H(+) [RHEA:13985]
Step 5 of 5: threonine synthase (EC 4.2.3.1). Genes: Amac_035880 (A0A5M3WPF3)
  O-phospho-L-homoserine + H2O = L-threonine + phosphate [RHEA:10840]
